Organism: Spirodela polyrhiza
Source: MapMan bin assignment (PLAZA 5.0)

Complex (7):
Spipo10G0017000, Spipo19G0027400, Spipo22G0045300, Spipo3G0061200, Spipo3G0099600, Spipo4G0013000, Spipo4G0080300

Complex (18):
Spipo0G0110400, Spipo0G0110500, Spipo0G0132300, Spipo0G0140600, Spipo0G0153000, Spipo0G0186500, Spipo15G0040400, Spipo20G0011500, Spipo2G0058500, Spipo32G0009500, Spipo3G0085000, Spipo4G0001300, Spipo6G0007800, Spipo7G0005800, Spipo7G0011400, Spipo7G0062500, Spipo8G0024400, Spipo9G0001000

Assembly (30):
Spipo0G0186400, Spipo3G0037200, Spipo1G0072900, Spipo17G0007600, Spipo0G0048100, Spipo3G0080000, Spipo1G0106200, Spipo4G0077900, Spipo20G0020000, Spipo0G0156100, Spipo23G0029600, Spipo19G0017600, Spipo11G0014000, Spipo12G0066500, Spipo5G0075000, Spipo17G0043800, Spipo6G0036100, Spipo0G0122900, Spipo11G0049900, Spipo21G0042600, Spipo1G0076600, Spipo9G0045900, Spipo0G0085800, Spipo1G0013200, Spipo1G0036500,
Spipo21G0015500, Spipo4G0114000, Spipo0G0061700, Spipo16G0002300, Spipo11G0046700

Repair and reassembly cycle (11):
Spipo1G0081400, Spipo11G0035500, Spipo4G0072400, Spipo9G0005100, Spipo17G0026100, Spipo2G0018300, Spipo23G0025400, Spipo1G0063000, Spipo20G0004300, Spipo11G0039000, Spipo19G0019100

Photosynthetic acclimation (26):
Spipo0G0041700, Spipo0G0045000, Spipo0G0109600, Spipo12G0003300, Spipo12G0051900, Spipo13G0010400, Spipo14G0018300, Spipo14G0051300, Spipo19G0026100, Spipo22G0023700, Spipo23G0028400, Spipo27G0009500, Spipo28G0025900, Spipo2G0040100, Spipo3G0006800, Spipo3G0052800, Spipo4G0006100, Spipo4G0008800, Spipo4G0115200, Spipo7G0045700, Spipo8G0020200, Spipo8G0049700, Spipo8G0069800, Spipo9G0012300, Spipo9G0016900,
Spipo9G0032300

MapMan bin: Photosynthesis > photophosphorylation > photosystem II
Identifier: 1.1.1
Parent bin: Photosynthesis > photophosphorylation
Child terms with annotated genes: Photosynthesis > photophosphorylation > photosystem II > LHC-II complex (7); Photosynthesis > photophosphorylation > photosystem II > PS-II complex (18); Photosynthesis > photophosphorylation > photosystem II > assembly (30); Photosynthesis > photophosphorylation > photosystem II > repair and reassembly cycle (11); Photosynthesis > photophosphorylation > photosystem II > photosynthetic acclimation (26)
